5-phospho-alpha-D-ribose 1-diphosphate biosynthesis in Gordonia hirsuta DSM 44140 = NBRC 16056

Class: Metabolic intermediate biosynthesis. Proteins placed by automatic annotation (unreviewed entries).

Sub-pathway: 5-phospho-alpha-D-ribose 1-diphosphate from D-ribose 5-phosphate (route I)
Step 1 of 1: ribose-phosphate diphosphokinase (EC 2.7.6.1). Genes: prs (GOHSU_19_00080, L7L8Z5)
  D-ribose 5-phosphate + ATP = 5-phospho-alpha-D-ribose 1-diphosphate + AMP + H(+) [RHEA:15609]
